# Biosynthesis of various plant secondary metabolites - Kutzneria sp. CA-103260
KEGG pathway kut00999
Organism: Kutzneria sp. CA-103260 (Prokaryotes > Bacteria > Actinomycetota > Kutzneria)
Derived from the reference map by orthology, which does not show that the pathway is active here.
Class: Metabolism > Biosynthesis of other secondary metabolites

Reactions:
- L-Methionine => S-Adenosyl-L-methionine. Orthophosphate + Diphosphate + S-Adenosyl-L-methionine <=> ATP + L-Methionine + H2O (R00177, EC 2.5.1.6). Catalysed by S-adenosylmethionine synthetase: metK_1 (JJ691_43490), metK_2 (JJ691_45040).
- cis-beta-D-Glucosyl-2-hydroxycinnamate => cis-2-Hydroxycinnamate. cis-beta-D-Glucosyl-2-hydroxycinnamate + H2O <=> cis-2-Hydroxycinnamate + D-Glucose (R04998, EC 3.2.1.21). Catalysed by beta-glucosidase: JJ691_00670, JJ691_00680, bglX_1 (JJ691_01000), nagZ_1 (JJ691_07160), bglX_2 (JJ691_11760), JJ691_11800, JJ691_15400, nagZ_2 (JJ691_21000), JJ691_25720, JJ691_31910, JJ691_49630, bglB_3 (JJ691_53770), JJ691_57800; beta-glucosidase: bglB_1 (JJ691_08740), bglB_2 (JJ691_29820), bglB_4 (JJ691_77310), bglB_5 (JJ691_96160).
